Transport, extracellular in Bartonella rochalimae ATCC BAA 1498
Subsystem of EMBL GEMs Bartonella rochalimae ATCC BAA 1498, a genome-scale metabolic model of Bartonella rochalimae ATCC BAA 1498. It holds 20 reactions and 8 genes.
The model file names no subsystems; reactions are grouped by the subsystem or pathway that their identifiers have in BiGG, VMH, KEGG or MetaCyc, so a group may be only a fragment of its pathway.

- Acetaldehyde [extracellular space] <=> Acetaldehyde [cytosol]. Acetaldehyde reversible transport, spontaneous (no gene).
- 2-Oxoglutarate [extracellular space] + H+ [extracellular space] <=> 2-Oxoglutarate [cytosol] + H+ [cytosol]. 2 oxoglutarate reversible transport via symport, encoded by WP_035006156.1.
- L-Alanine [extracellular space] + H+ [extracellular space] <=> L-Alanine [cytosol] + H+ [cytosol]. L alanine reversible transport via proton symport, encoded by WP_035007308.1.
- Benzoate [extracellular space] <=> Benzoate [cytosol]. Benzoate transport (diffusion), spontaneous (no gene).
- Choline [extracellular space] + H+ [extracellular space] <=> Choline [cytosol] + H+ [cytosol]. Choline transport via proton symport, no gene assigned.
- CO2 [extracellular space] <=> CO2 [cytosol]. CO2 transporter via diffusion, spontaneous (no gene).
- Glycolate [extracellular space] + H+ [extracellular space] <=> Glycolate [cytosol] + H+ [cytosol]. Glycolate transport via proton symport, reversible, no gene assigned.
- Glycine [extracellular space] + H+ [extracellular space] <=> Glycine [cytosol] + H+ [cytosol]. Glycine reversible transport via proton symport, encoded by WP_035007308.1.
- H2O [extracellular space] <=> H2O [cytosol]. H2O transport via diffusion, spontaneous (no gene).
- Hydrogen sulfide [extracellular space] <=> Hydrogen sulfide [cytosol]. H2St, spontaneous (no gene).
- H+ [extracellular space] + Potassium [extracellular space] => H+ [cytosol] + Potassium [cytosol]. Potassium reversible transport  via proton symport, encoded by WP_035006962.1.
- H+ [extracellular space] + L-Lactate [extracellular space] <=> H+ [cytosol] + L-Lactate [cytosol]. L lactate reversible transport via proton symport, no gene assigned.
- Methanol [extracellular space] <=> Methanol [cytosol]. Methanol diffusion, no gene assigned.
- Sodium [cytosol] + H+ [extracellular space] => H+ [cytosol] + Sodium [extracellular space]. Sodium proton antiporter  HNA is 11, encoded by WP_035006252.1 or WP_035006439.1 or WP_035006441.1 or WP_035006443.1.
- Ammonium [extracellular space] <=> Ammonium [cytosol]. Ammonia reversible transport, spontaneous (no gene).
- O2 [extracellular space] <=> O2 [cytosol]. O2 transport  diffusion, spontaneous (no gene).
- H+ [extracellular space] + (R)-Pantothenate [extracellular space] <=> H+ [cytosol] + (R)-Pantothenate [cytosol]. Pantothenate reversible transport via proton symport, no gene assigned.
- 2 Sodium [extracellular space] + Sulfate [extracellular space] => 2 Sodium [cytosol] + Sulfate [cytosol]. SO4t4 2, encoded by WP_035006255.1.
- Spermidine [cytosol] + H+ [extracellular space] => H+ [cytosol] + Spermidine [extracellular space]. Spermidine transport out via proton antiport, no gene assigned.
- H+ [extracellular space] + Succinate [extracellular space] <=> H+ [cytosol] + Succinate [cytosol]. Succinate transport via proton symport, no gene assigned.

Genes: WP_035006156.1, WP_035007308.1, WP_035006962.1, WP_035006252.1, WP_035006439.1, WP_035006441.1, WP_035006443.1, WP_035006255.1